Reactions with no subsystem in Vibrio ezurae NBRC 102218
Subsystem of EMBL GEMs Vibrio ezurae NBRC 102218, a genome-scale metabolic model of Vibrio ezurae NBRC 102218. It holds 14 reactions and 11 genes.

1. Oxygen Independent coproporphyrinogen-III oxidase
   2 S-Adenosyl-L-methionine + Coproporphyrinogen III + 2 Nicotinamide adenine dinucleotide phosphate - reduced + 2 Ferredoxin (oxidized form 4:2) => 2 CO2 + 2 5'-Deoxyadenosine + 2 H+ + 2 L-Methionine + 2 Nicotinamide adenine dinucleotide phosphate + Protoporphyrinogen IX + 2 Ferredoxin (reduced form 4:2)  (cytosol)
   Genes: WP_021713611.1

2. Biomass reaction
   0.000215957 10-Formyltetrahydrofolate + 0.497466 L-Alanine + 0.000215957 S-Adenosyl-L-methionine + 0.286451 L-Arginine + 0.233442 L-Asparagine + 0.233442 L-Aspartate + 52.4155 ATP + 0.00504062 Calcium + 0.00504062 Chloride + 0.000557809 Coenzyme A + 9.68419e-05 Co2+ + 0.129292 CTP + 0.000686609 Cu2+ + 0.0886878 L-Cysteine + 0.0253397 DATP + 0.0261638 DCTP + 0.0261638 DGTP + 0.0253397 DTTP + 0.000215957 Flavin adenine dinucleotide oxidized + 0.00650293 Fe2+ + 0.00756142 Fe3+ + 0.254849 L-Glutamine + 0.254849 L-Glutamate + 0.59329 Glycine + 0.208303 GTP + 47.0666 H2O + 0.0917461 L-Histidine + 0.281354 L-Isoleucine + 0.189029 Potassium + 0.436303 L-Leucine + 0.332324 L-Lysine + 0.148832 L-Methionine + 0.00840103 Magnesium + 0.000215957 5,10-Methylenetetrahydrofolate + 0.000669178 Mn2+ + 9.68419e-05 Menaquinol 8 + 0.00177318 Nicotinamide adenine dinucleotide + 0.000432883 Nicotinamide adenine dinucleotide phosphate + 0.179414 L-Phenylalanine + 0.214074 L-Proline + 0.000215957 Pyridoxal 5'-phosphate + 0.000215957 Riboflavin + 0.208977 L-Serine + 0.004201 Sulfate + 0.000215957 5,6,7,8-Tetrahydrofolate + 0.000215957 Thiamine diphosphate + 0.245675 L-Threonine + 0.0550478 L-Tryptophan + 0.133541 L-Tyrosine + 0.0968419 Undecaprenyl-diphospho-N-acetylmuramoyl-(N-acetylglucosamine)-L-ala-D-glu-meso-2,6-diaminopimeloyl-D-ala-D-ala + 0.139553 UTP + 0.409798 L-Valine + 0.000330231 Zinc => 52.2462 ADP + 52.2462 H+ + 52.242 Phosphate + 0.749462 Diphosphate  (cytosol)

3. Cysteine lyase (nadph)
   L-Cysteine + H+ + Nicotinamide adenine dinucleotide phosphate - reduced => L-Alanine + Hydrogen sulfide + Nicotinamide adenine dinucleotide phosphate  (cytosol)
   Genes: WP_021714075.1

4. Flavodoxin reductase (NADPH), EC 1.19.1.1, 1.19.1.
   H+ + Nicotinamide adenine dinucleotide phosphate - reduced + Flavodoxin (oxidized) - obsolete => Nicotinamide adenine dinucleotide phosphate + Flavodoxin (reduced) - obsolete  (cytosol)
   Genes: (WP_021711981.1 and WP_021713091.1) or (WP_021713091.1 and WP_084621715.1)

5. Glutaredoxin reductase, EC 1.8.4.2
   Glutaredoxin (oxidized) + 2 Reduced glutathione => Glutaredoxin (reduced) + Oxidized glutathione  (cytosol)
   Genes: WP_021713429.1 or WP_021714924.1

6. Acetohydroxy acid isomeroreductase, EC 1.1.1.86
   (S)-2-Acetolactate + H+ + Nicotinamide adenine dinucleotide phosphate - reduced => (R)-2,3-Dihydroxy-3-methylbutanoate + Nicotinamide adenine dinucleotide phosphate  (cytosol)
   Genes: WP_021715046.1

7. 3-ketoacyl-CoA thiolase, EC 2.3.1.9
   3-Oxohexanoyl-CoA + Coenzyme A => Acetyl-CoA + Butanoyl-CoA  (cytosol)
   Genes: WP_021712624.1 or WP_021714778.1

8. 3-ketoacyl-CoA thiolase, EC 2.3.1.9
   3-Oxooctanoyl-CoA + Coenzyme A => Acetyl-CoA + Hexanoyl-CoA (n-C6:0CoA)  (cytosol)
   Genes: WP_021712624.1 or WP_021714778.1

9. 3-ketoacyl-CoA thiolase, EC 2.3.1.9
   3-Oxodecanoyl-CoA + Coenzyme A => Acetyl-CoA + Octanoyl-CoA (n-C8:0CoA)  (cytosol)
   Genes: WP_021712624.1 or WP_021714778.1

10. 3-ketoacyl-CoA thiolase, EC 2.3.1.9
   3-Oxododecanoyl-CoA + Coenzyme A => Acetyl-CoA + Decanoyl-CoA (n-C10:0CoA)  (cytosol)
   Genes: WP_021712624.1 or WP_021714778.1

11. 3-ketoacyl-CoA thiolase, EC 2.3.1.9
   3-Oxotetradecanoyl-CoA + Coenzyme A => Acetyl-CoA + Dodecanoyl-CoA (n-C12:0CoA)  (cytosol)
   Genes: WP_021712624.1 or WP_021714778.1

12. 3-ketoacyl-CoA thiolase, EC 2.3.1.9
   3-Oxohexadecanoyl-CoA + Coenzyme A => Acetyl-CoA + Tetradecanoyl-CoA (n-C14:0CoA)  (cytosol)
   Genes: WP_021712624.1 or WP_021714778.1

13. Nicotinate phosphoribosyltransferase
   Nicotinate D-ribonucleotide + Diphosphate <=> H+ + Nicotinate + 5-Phospho-alpha-D-ribose 1-diphosphate  (cytosol)

14. Phosphoglycerate mutase, EC 5.4.2.12
   3-Phospho-D-glycerate <=> D-Glycerate 2-phosphate  (cytosol)
   Genes: WP_084621699.1